Nitrate reduction (assimilation) in Porphyromonas loveana

Class: Nitrogen metabolism. Proteins placed by automatic annotation (unreviewed entries).

Member: nitrite reductase (cytochrome; ammonia-forming) (EC 1.7.2.2). Genes: nrfA (C7382_101157, A0A2U1FSS1)
  6 Fe(III)-[cytochrome c] + NH4(+) + 2 H2O = 6 Fe(II)-[cytochrome c] + nitrite + 8 H(+) [RHEA:13089]
